One subsystem of AGORA2 Flavobacterium cheniae DSM 22462, a genome-scale metabolic model of Flavobacterium cheniae DSM 22462, version 2.01: 3 reactions and 3 genes.

reaction | equation | compartment | EC | gene rule | PMID
NG,NG-Dimethyl-L-arginine dimethylamidohydrolase | NG,NG-Dimethyl-L-arginine + Water <=> L-citrulline + Dimethylamine | cytosol | 3.5.3.18 | Flavobacterium_cheniae_DSM_22462__.RAST.CDS.1846 | -
NADPH protein-disulfide oxidoreductase | Nicotinamide adenine dinucleotide phosphate + Protein dithiol <=> proton + Nicotinamide adenine dinucleotide phosphate - reduced + Protein disulfide | cytosol | - | Flavobacterium_cheniae_DSM_22462__.RAST.CDS.204 | -
Peptide-methionine thioredoxin-disulfide S-oxidoreductase | Water + Peptide-L-methionine + Oxidized thioredoxin <=> Peptide-L-methionine (R)-S-oxide + Reduced thioredoxin | cytosol | - | Flavobacterium_cheniae_DSM_22462__.RAST.CDS.5 | -

Genes: Flavobacterium_cheniae_DSM_22462__.RAST.CDS.1846, Flavobacterium_cheniae_DSM_22462__.RAST.CDS.204, Flavobacterium_cheniae_DSM_22462__.RAST.CDS.5

Subsystem: Others